Photobacterium_phosphoreum_S20_bc16_testmultiplegenomes (TheMEMOLab/SalmonMicrobialGenomeAtlas_SMGA): One carbon pool by folate
Organism: Photobacterium phosphoreum
9 reactions and 7 genes.
The model file names no subsystems; reactions are grouped by the subsystem or pathway that their identifiers have in BiGG, VMH, KEGG or MetaCyc, so a group may be only a fragment of its pathway.

1. 5 6 7 8 tetrahydrofolate NADP plus oxidoreductase (R_rxn00686), EC 1.5.1.3
   NADP+ + 5,6,7,8-Tetrahydrofolate <=> H+ + NADPH + 7,8-Dihydrofolate  (cytosol)
   Genes: Photobacterium_phosphoreum_S20_bc16__testmultiplegenomes.RAST.CDS.1484

2. dihydrofolate NADP plus oxidoreductase (R_rxn01602), EC 1.5.1.3
   NADP+ + 7,8-Dihydrofolate <=> H+ + NADPH + Folate  (cytosol)
   Genes: Photobacterium_phosphoreum_S20_bc16__testmultiplegenomes.RAST.CDS.1484

3. Formate tetrahydrofolate ligase ADP forming (R_rxn00690), EC 6.3.4.3
   ATP + Formate + 5,6,7,8-Tetrahydrofolate => ADP + Phosphate + 10-Formyltetrahydrofolate  (cytosol)
   Genes: Photobacterium_phosphoreum_S20_bc16__testmultiplegenomes.RAST.CDS.2496

4. 5 10 Methenyltetrahydrofolate 5 hydrolase decyclizing (R_rxn01211), EC 3.5.4.9
   H2O + 5,10-Methenyltetrahydrofolate <=> H+ + 10-Formyltetrahydrofolate  (cytosol)
   Genes: Photobacterium_phosphoreum_S20_bc16__testmultiplegenomes.RAST.CDS.2604

5. 5 methyltetrahydrofolate NADP plus oxidoreductase (R_rxn00910), EC 1.5.1.20
   NADP+ + 5-Methyltetrahydrofolate <=> H+ + NADPH + 5,10-Methylenetetrahydrofolate  (cytosol)
   Genes: Photobacterium_phosphoreum_S20_bc16__testmultiplegenomes.RAST.CDS.3088

6. 5 10 methylenetetrahydrofolate NADP plus oxidoreductase (R_rxn00907), EC 1.5.1.5
   NADP+ + 5,10-Methylenetetrahydrofolate <=> NADPH + 5,10-Methenyltetrahydrofolate  (cytosol)
   Genes: Photobacterium_phosphoreum_S20_bc16__testmultiplegenomes.RAST.CDS.2604

7. S Aminomethyldihydrolipoylprotein 6S tetrahydrofolate aminomethyltransferase ammonia forming (R_rxn01652), EC 2.1.2.10
   H2O + 5,10-Methenyltetrahydrofolate <=> H+ + 5-Formyltetrahydrofolate  (cytosol)
   Genes: Photobacterium_phosphoreum_S20_bc16__testmultiplegenomes.RAST.CDS.1142

8. 5 Formyltetrahydrofolate cyclo ligase ADP forming (R_rxn01653), EC 6.3.3.2
   ATP + 5-Formyltetrahydrofolate => ADP + Phosphate + 5,10-Methenyltetrahydrofolate  (cytosol)
   Genes: Photobacterium_phosphoreum_S20_bc16__testmultiplegenomes.RAST.CDS.2245

9. R04326 (R_rxn03005), EC 2.1.2.2
   2 H+ + 5,6,7,8-Tetrahydrofolate + N2-Formyl-N1-(5-phospho-D-ribosyl)glycinamide <=> H2O + 5,10-Methenyltetrahydrofolate + N1-(5-Phospho-D-ribosyl)glycinamide  (cytosol)
   Genes: Photobacterium_phosphoreum_S20_bc16__testmultiplegenomes.RAST.CDS.2409